Organism: Geoalkalibacter subterraneus. Proteins placed by automatic annotation (unreviewed entries).

Member: enoyl-[acyl-carrier-protein] reductase (NADH) (EC 1.3.1.9). Genes: GSUB_05680 (A0A0B5FDE1)
  a 2,3-saturated acyl-[ACP] + NAD(+) = a (2E)-enoyl-[ACP] + NADH + H(+) [RHEA:10240]
Member: beta-ketoacyl-[acyl-carrier-protein] synthase III (EC 2.3.1.180). Genes: fabH (GSUB_07655, A0A0B5FE53), fabH (GSUB_10525, A0A0B5FTE8)
  malonyl-[ACP] + acetyl-CoA + H(+) = 3-oxobutanoyl-[ACP] + CO2 + CoA [RHEA:12080]
Member: 3-oxoacyl-[acyl-carrier-protein] reductase (EC 1.1.1.100). Genes: GSUB_07665 (A0A0B5FP72)
  a (3R)-hydroxyacyl-[ACP] + NADP(+) = a 3-oxoacyl-[ACP] + NADPH + H(+) [RHEA:17397]
Member: beta-ketoacyl-[acyl-carrier-protein] synthase I (EC 2.3.1.41); beta-ketoacyl-[acyl-carrier-protein] synthase II (EC 2.3.1.179). Genes: GSUB_07675 (A0A0B5FS75)
  a fatty acyl-[ACP] + malonyl-[ACP] + H(+) = a 3-oxoacyl-[ACP] + holo-[ACP] + CO2 [RHEA:22836]
  (9Z)-hexadecenoyl-[ACP] + malonyl-[ACP] + H(+) = 3-oxo-(11Z)-octadecenoyl-[ACP] + holo-[ACP] + CO2 [RHEA:55040]
Other members. Genes: GSUB_05105 (A0A0B5FPU2), acpP (GSUB_07670, A0A0B5FQR3)

Pathway: fatty acid biosynthesis (lipid metabolism) in Geoalkalibacter subterraneus.
